Gut microbiome atlas model msp_1145: Lysine biosynthesis
Organism: unclassified Lachnospiraceae (metagenomic species pangenome msp_1145)
14 reactions.
The model file names no subsystems; reactions are grouped by the subsystem or pathway that their identifiers have in BiGG, VMH, KEGG or MetaCyc, so a group may be only a fragment of its pathway.

1. 2-Hydroxybutane-1,2,4-tricarboxylate 2-oxoglutarate-lyase (rxn00202), EC 2.3.3.14, 4.1.3.21
   H2O + Acetyl-CoA + 2-Oxoglutarate → CoA + H+ + Homocitrate  (cytosol)

2. L-2-Aminoadipate:2-oxoglutarate aminotransferase (rxn01423), EC 2.6.1.39
   2-Oxoglutarate + L-2-Aminoadipate ⇌ L-Glutamate + 2-Oxoadipate  (cytosol)

3. Acetyl-L,L-diaminopimelate aminotransferase (rxn03086), EC 2.6.1.-
   2-Oxoglutarate + N-acetyl-LL-2,6-diaminopimelate ⇌ L-Glutamate + L-2-Acetamido-6-oxopimelate  (cytosol)

4. N-Succinyl-L-2,6-diaminoheptanedioate:2-ocoglytarate (rxn03087), EC 2.6.1.17
   2-Oxoglutarate + N-Succinyl-L-2,6-diaminopimelate ⇌ L-Glutamate + N-Succinyl-L-2-amino-6-oxopimelate  (cytosol)

5. Acetyl-CoA:L-2,3,4,5-tetrahydrodipicolinate N2-acetyltransferase (rxn03030), EC 2.3.1.89
   H2O + Acetyl-CoA + tetrahydrodipicolinate ⇌ CoA + L-2-Acetamido-6-oxopimelate  (cytosol)

6. N6-Acetyl-LL-2,6-diaminoheptanedioate amidohydrolase (rxn01972), EC 3.5.1.47
   H2O + N-acetyl-LL-2,6-diaminopimelate → Acetate + LL-2,6-Diaminopimelate  (cytosol)

7. LL-2,6-Diaminoheptanedioate 2-epimerase (rxn01974), EC 5.1.1.7
   LL-2,6-Diaminopimelate ⇌ meso-2,6-Diaminopimelate  (cytosol)

8. meso-2,6-Diaminoheptanedioate carboxy-lyase (rxn00313), EC 4.1.1.20
   H+ + meso-2,6-Diaminopimelate → CO2 + L-Lysine  (cytosol)

9. meso-2,6-diaminoheptanedioate:NADP+ oxidoreductase (deaminating) (rxn01991), EC 1.4.1.16
   H2O + NADP + meso-2,6-Diaminopimelate ⇌ NADPH + NH3 + H+ + L-2-Amino-6-oxopimelate  (cytosol)

10. UDP-N-acetylmuramoyl-L-alanyl-D-glutamate:meso-2,6- (rxn02011), EC 6.3.2.13
   ATP + meso-2,6-Diaminopimelate + UDP-N-acetylmuramoyl-L-alanyl-D-glutamate → ADP + Phosphate + H+ + UDP-N-acetylmuramoyl-L-alanyl-D-gamma-glutamyl-meso-2-6-diaminopimelate  (cytosol)

11. UDP-N-acetylmuramoyl-L-alanyl-D-glutamyl-meso-2,6- (rxn03164), EC 6.3.2.10, 6.3.2.15
   ATP + Ala-Ala + UDP-N-acetylmuramoyl-L-alanyl-D-gamma-glutamyl-meso-2-6-diaminopimelate → ADP + Phosphate + H+ + UDP-N-acetylmuramoyl-L-alanyl-D-glutamyl-6-carboxy-L-lysyl-D-alanyl- D-alanine  (cytosol)

12. LL-2,6-diaminoheptanedioate:2-oxoglutarate aminotransferase (rxn07441), EC 2.6.1.83
   2-Oxoglutarate + LL-2,6-Diaminopimelate → H2O + L-Glutamate + H+ + tetrahydrodipicolinate  (cytosol)

13. 2,3,4,5-Tetrahydrodipicolinate:NAD+ oxidoreductase (rxn02928), EC 1.3.1.26
   NAD + tetrahydrodipicolinate ⇌ NADH + H+ + Dihydrodipicolinate  (cytosol)

14. 2,3,4,5-Tetrahydrodipicolinate:NADP+ oxidoreductase (rxn02929), EC 1.3.1.26
   NADP + tetrahydrodipicolinate ⇌ NADPH + H+ + Dihydrodipicolinate  (cytosol)